16S rRNA modification in Pseudothermotoga lettingae TMO

Genome GCF_000017865.1 (Thermotogota); 10 of 16 orthologous groups present.

- RsmA, 16S rRNA A1518 and A1519 N6-dimethyltransferase RsmA/KsgA/DIM1 (COG0030; EC 2.1.1.182): TLET_RS05445 (WP_012003110.1, 248 aa)
- RsmC, 16S rRNA G1207 or 23S rRNA G1835 methylase RsmC/RlmG (COG2813; EC 2.1.1.172;EC 2.1.1.174): TLET_RS07245 (WP_041428613.1, 200 aa)
- RsmD, 16S rRNA G966 N2-methylase RsmD (COG0742; EC 2.1.1.171): TLET_RS00250 (WP_012002100.1, 173 aa)
- RsmE, 16S rRNA U1498 N3-methylase RsmE (COG1385; EC 2.1.1.193): TLET_RS01185 (WP_012002280.1, 226 aa)
- RsmG, 16S rRNA G527 N7-methylase RsmG (COG0357; EC 2.1.1.170): TLET_RS01225 (WP_012002288.1, 225 aa)
- RmsH, 16S rRNA C1402 N4-methylase RsmH (COG0275; EC 2.1.1.199): TLET_RS07360 (WP_012003468.1, 292 aa)
- RsmI, 16S rRNA C1402 (ribose-2'-O) methylase RsmI (COG0313; EC 2.1.1.198): TLET_RS01215 (WP_049753385.1, 212 aa)
- RimM, 16S rRNA maturation factor RimM (COG0806): TLET_RS00660 (WP_012002177.1, 168 aa)
- RsuA, 16S rRNA U516 or 23S rRNA U2605 pseudouridylate synthase RsuA (COG1187; EC 5.4.99.19): TLET_RS05245 (WP_012003071.1, 234 aa)
- YbeY, 16S rRNA maturation RNase YbeY (COG0319): TLET_RS10135 (WP_228369017.1, 139 aa)
Not found in this genome: RsmB (COG0144), IMP4 (COG2136), Nop10 (COG2260), Tsr3 (COG2042), GAR1 (COG3277), RlmE (COG0293)
